Cholesterol metabolism - Puma concolor (puma)
KEGG pathway pcoo04979
Organism: Puma concolor (puma) (Eukaryotes > Animals > Mammals > Carnivora)
The steps and any description are KEGG's general ones. This genome's genes are matched to them by orthology.
Class: Organismal Systems > Digestive system

Interactions and regulation (reference wiring, genes placed by orthology):
Key: -> activation, -| inhibition, => induced expression, =| repressed expression, --- binding, -+- dissociation, ..> indirect effect, -/- lost interaction, ... state change.
ABCA1 --- APOA1
APOA1 -> LCAT
APOC1 -> LCAT
APOH -> LPL
ANGPTL8 -> ANGPTL3/ANGPTL4
ANGPTL3/ANGPTL4 -| LPL
APOA1 --- ABCA1
APOB --- SORT1; LDLR
LRPAP1 -| LRP1/LRP2
MYLIP ubiquitinates LDLR
NPC1 --- OSBPL5
VDAC1/VDAC2/VDAC3 --- TSPO2/TSPO
TSPO2/TSPO --- VDAC1/VDAC2/VDAC3
VDAC1/VDAC2/VDAC3 --- STAR
SORT1 --- APOB

Genes:
CYP27A1 (112861202): cholestanetriol 26-monooxygenase [K00488; EC 1.14.15.15]
CYP7A1 (112859591): cholesterol 7alpha-monooxygenase [K00489; EC 1.14.14.23]
SOAT1 (112857638): sterol O-acyltransferase [K00637; EC 2.3.1.26]
SOAT2 (112867347): sterol O-acyltransferase [K00637; EC 2.3.1.26]
LCAT (112857208): lecithin-cholesterol acyltransferase [K00650; EC 2.3.1.43]
LIPA (112851579): lysosomal acid lipase/cholesteryl ester hydrolase [K01052; EC 3.1.1.13]
LPL (112870005): lipoprotein lipase [K01059; EC 3.1.1.34]
LRP1 (112863769): prolow-density lipoprotein receptor-related protein 1 [K04550]
ABCA1 (112869448): ATP-binding cassette, subfamily A (ABC1), member 1 [K05641]
ABCB11 (112871873): bile salt export pump isoform X1 [K05664]
ABCG5 (112869243): ATP-binding cassette, subfamily G (WHITE), member 5 (sterolin 1) [K05683]
ABCG8 (112868956): ATP-binding cassette, subfamily G (WHITE), member 8 (sterolin 2) [K05684]
TSPO2 (112862306): translocator protein 2 isoform X1 [K05770]
TSPO (112863496): translocator protein [K05770]
VDAC1 (112861387): LOW QUALITY PROTEIN: voltage-dependent anion-selective channel protein 1 [K05862]
VAPA (112868451): vesicle-associated membrane protein-associated protein A [K06096]
LRP2 (112868667): low density lipoprotein-related protein 2 [K06233]
CD36 (112866567): platelet glycoprotein 4 [K06259]
APOA1 (112865993): apolipoprotein A-I [K08757]
APOC3 (112866072): apolipoprotein C-III [K08759]
APOA4 (112866011): apolipoprotein A-IV [K08760]
PLTP (112868953): phospholipid transfer protein [K08761]
ANGPTL4 (112852891): angiopoietin-related protein 4 [K08767]
MYLIP (112853558): E3 ubiquitin-protein ligase MYLIP [K10637; EC 2.3.2.27]
VAPB (112868966): vesicle-associated membrane protein-associated protein B/C [K10707]
NPC1 (112868447): Niemann-Pick C1 protein [K12385]
SORT1 (112871039): sortilin [K12388]
LDLR (112852277): low-density lipoprotein receptor [K12473]
NPC2 (112855241): Niemann-Pick C2 protein [K13443]
SCARB1 (112870145): scavenger receptor class B member 1 [K13885]
NCEH1 (112850235): neutral cholesterol ester hydrolase 1 [K14349; EC 3.1.1.-]
APOB (112864081): apolipoprotein B-100 [K14462]
VDAC2 (112854800): voltage-dependent anion-selective channel protein 2 [K15040]
VDAC3 (112858617): voltage-dependent anion-selective channel protein 3 isoform X1 [K15041]
STAR (112858921): steroidogenic acute regulatory protein, mitochondrial [K16931]
APOH (112864670): beta-2-glycoprotein 1 [K17305]
OSBPL5 (112852057): oxysterol-binding protein-related protein 5 [K20464]
LIPC (112856403): hepatic triacylglycerol lipase [K22283; EC 3.1.1.3]
LIPG (112868299): endothelial lipase [K22284; EC 3.1.1.3]
APOC1 (112862870): apolipoprotein C-I [K22286]
ANGPTL3 (112871792): angiopoietin-like 3 [K22288]
ANGPTL8 (112852242): angiopoietin-like 8 [K22289]
LRPAP1 (112858242): alpha-2-macroglobulin receptor-associated protein [K22290]
